MapMan bin: RNA biosynthesis > organelle machinery > RNA polymerase activities
Species: Medicago truncatula
Database: MapMan bin assignment (PLAZA 5.0)
Identifier: 15.6.1
Parent bin: RNA biosynthesis > organelle machinery
Child terms with annotated genes: RNA biosynthesis > organelle machinery > RNA polymerase activities > nuclear-encoded organellar RNA polymerase (NEP) (3); RNA biosynthesis > organelle machinery > RNA polymerase activities > plastid-encoded RNA polymerase (PEP) complex (33)

RNA biosynthesis > organelle machinery > RNA polymerase activities > nuclear-encoded organellar RNA polymerase (NEP) (3):
- Medtr7g017440
- Medtr8g065960
- Medtr8g065900

RNA biosynthesis > organelle machinery > RNA polymerase activities > plastid-encoded RNA polymerase (PEP) complex (33):
- Medtr0002s0510
- Medtr0002s0760
- Medtr1g007490
- Medtr1g037680
- Medtr1g048990
- Medtr1g072690
- Medtr1g079525
- Medtr1g086000
- Medtr1g115505
- Medtr2g018740
- Medtr2g035660
- Medtr3g014240
- Medtr3g062770
- Medtr3g062790
- Medtr3g075050
- Medtr3g078860
- Medtr3g088605
- Medtr3g092710
- Medtr3g491820
- Medtr4g019060
- Medtr4g019165
- Medtr4g051120
- Medtr4g051130
- Medtr4g051380
- Medtr4g064750
- Medtr4g107210
- Medtr5g044990
- Medtr6g092780
- Medtr7g116700
- Medtr8g063150
- Medtr8g063190
- Medtr8g071110
- Medtr8g098345
